Organism: Pseudobutyrivibrio ruminis. Proteins placed by automatic annotation (unreviewed entries).

Sub-pathway: (S)-lactate from pyruvate
Step 1 of 1: L-lactate dehydrogenase (EC 1.1.1.27). Genes: ldh (SAMN02910377_02182, A0A1H7KYP0), ldh (CSX00_12065, A0A2G3DT81)
  (S)-lactate + NAD(+) = pyruvate + NADH + H(+) [RHEA:23444]

Pathway: pyruvate fermentation to lactate (fermentation) in Pseudobutyrivibrio ruminis.
